NAD(+) biosynthesis in Methanofollis tationis

Class: Cofactor biosynthesis. Proteins placed by automatic annotation (unreviewed entries).

Sub-pathway: NAD(+) from deamido-NAD(+) (ammonia route)
Step 1 of 1: NAD(+) synthase (EC 6.3.1.5). Genes: nadE (HWN36_08970, A0A7K4HQB8)
  deamido-NAD(+) + NH4(+) + ATP = AMP + diphosphate + NAD(+) + H(+) [RHEA:21188]

Sub-pathway: NAD(+) from nicotinamide D-ribonucleotide
Step 1 of 1: nicotinamide-nucleotide adenylyltransferase (EC 2.7.7.1). Genes: HWN36_01610 (A0A7K4HMD0)
  beta-nicotinamide D-ribonucleotide + ATP + H(+) = diphosphate + NAD(+) [RHEA:21360]

Sub-pathway: iminoaspartate from L-aspartate (dehydrogenase route)
Step 1 of 1: aspartate dehydrogenase (EC 1.4.1.21). Genes: nadX (HWN36_02855, A0A7K4HM82)
  L-aspartate + NAD(+) + H2O = oxaloacetate + NH4(+) + NADH + H(+) [RHEA:11788]
  L-aspartate + NADP(+) + H2O = oxaloacetate + NH4(+) + NADPH + H(+) [RHEA:11784]

Sub-pathway: nicotinate D-ribonucleotide from quinolinate
Step 1 of 1: nicotinate-nucleotide diphosphorylase (carboxylating) (EC 2.4.2.19). Genes: HWN36_02845 (A0A7K4HMW8)
  nicotinate beta-D-ribonucleotide + CO2 + diphosphate = quinolinate + 5-phospho-alpha-D-ribose 1-diphosphate + 2 H(+) [RHEA:12733]

Not placed at a step:
Other members. Genes: nadA (HWN36_02850, A0A7K4HLX8)
